Pathway: Phagosome - Paramisgurnus dabryanus (large-scale loach)
KEGG pathway pdab04145
Organism: Paramisgurnus dabryanus (large-scale loach) (Eukaryotes > Animals > Fishes > Cypriniformes)
Genes are placed on KEGG's reference pathway by orthology. The organism may not use every step.
Class: Cellular Processes > Transport and catabolism

[Interactions and regulation (reference wiring, genes placed by orthology)]
- The complex of eea1 + rab5aa group (rab5aa, rab5ab, rab5b, rab5c) binds pik3c3.
- The complex of dync1h1 group (dync1h1, dync2h1, dync1i1b, dync1i2a, dync1i2b, 135781328 [DYNC1I]) + rab7a/rab7b/135744129 [RAB7A] + rilp binds the complex of tuba5 group (tuba5, tuba8l2, tuba7l, tuba1c, 135741626 [TUBA], 135768177 [TUBA], 135768178 [TUBA], 135775274 [TUBA], 135775275 [TUBA], 135782529 [TUBA], 135783155 [TUBA]) + tubb5 group (tubb5, tubb2b, tubb4bl, tubb4ba, tubb4bb, tubb2, tubb1, tubb6, 135760389 [TUBB]).
- tuba5 group binds tubb5 group.

[Genes]
- pik3c3 (135730800): phosphatidylinositol 3-kinase [K00914; EC 2.7.1.137]
- pikfyve (135733334): 1-phosphatidylinositol-3-phosphate 5-kinase [K00921; EC 2.7.1.150]
- pik3ca (135718769): phosphatidylinositol-4,5-bisphosphate 3-kinase catalytic subunit alpha/beta/delta [K00922; EC 2.7.1.153]
- 135764998: phosphatidylinositol-4,5-bisphosphate 3-kinase catalytic subunit alpha/beta/delta [K00922; EC 2.7.1.153]
- pik3cb (135771583): phosphatidylinositol-4,5-bisphosphate 3-kinase catalytic subunit alpha/beta/delta [K00922; EC 2.7.1.153]
- pik3cd (135775399): phosphatidylinositol-4,5-bisphosphate 3-kinase catalytic subunit alpha/beta/delta [K00922; EC 2.7.1.153]
- alpl (135718853): (RefSeq) alkaline phosphatase, tissue-nonspecific isozyme [K01077; EC 3.1.3.1]
- alpi.2 (135740853): (RefSeq) intestinal-type alkaline phosphatase [K01077; EC 3.1.3.1]
- alpi.1 (135740855): (RefSeq) alkaline phosphatase, intestinal, tandem duplicate 1 [K01077; EC 3.1.3.1]
- alp3 (135770244): (RefSeq) alkaline phosphatase, tissue-nonspecific isozyme [K01077; EC 3.1.3.1]
- ctsbb (135737932): (RefSeq) cathepsin Bb [K01363; EC 3.4.22.1]
- ctsba (135778041): (RefSeq) cathepsin B [K01363; EC 3.4.22.1]
- cts12 (135727599): cathepsin L [K01365; EC 3.4.22.15]
- ctsll (135732410): cathepsin L [K01365; EC 3.4.22.15]
- ctsla (135748922): cathepsin L [K01365; EC 3.4.22.15]
- ctsl.1 (135777951): cathepsin L [K01365; EC 3.4.22.15]
- ctss1 (135773858): cathepsin S [K01368; EC 3.4.22.27]
- ctss2.1 (135788813): cathepsin S [K01368; EC 3.4.22.27]
- 135727555: cathepsin K-like [K01371; EC 3.4.22.38]
- ctsk (135788812): cathepsin K [K01371; EC 3.4.22.38]
- napsa (135768599): (RefSeq) napsin-A [K01379; EC 3.4.23.5]
- ctsd (135773664): (RefSeq) cathepsin D [K01379; EC 3.4.23.5]
- dnm1a (135732759): (RefSeq) dynamin-1a isoform X1 [K01528; EC 3.6.5.5]
- dnm3a (135739085): (RefSeq) dynamin 3a isoform X1 [K01528; EC 3.6.5.5]
- 135758081: dynamin-3 [K01528; EC 3.6.5.5]
- dnm1b (135774299): (RefSeq) dynamin-1 [K01528; EC 3.6.5.5]
- atp6v1h (135766945): V-type H+-transporting ATPase subunit H [K02144]
- atp6v1aa (135732413): V-type H+-transporting ATPase subunit A [K02145; EC 7.1.2.2]
- atp6v1ab (135740118): V-type H+-transporting ATPase subunit A [K02145; EC 7.1.2.2]
- atp6v0d1 (135749292): V-type H+-transporting ATPase subunit d [K02146]
- atp6v1b2b (135779688): (RefSeq) V-type proton ATPase subunit B, brain isoform [K02147]
- 135787445: V-type proton ATPase subunit B, brain isoform-like [K02147]
- atp6v1c2 (135749066): V-type H+-transporting ATPase subunit C [K02148]
- 135778301: V-type proton ATPase subunit C 1-B-like [K02148]
- atp6v1c1b (135782533): V-type H+-transporting ATPase subunit C [K02148]
- atp6v1c1a (135789252): V-type H+-transporting ATPase subunit C [K02148]
- atp6v1d (135738463): V-type H+-transporting ATPase subunit D [K02149]
- atp6v1e1b (135746974): V-type H+-transporting ATPase subunit E [K02150]
- atp6v1e1a (135758826): V-type H+-transporting ATPase subunit E [K02150]
- atp6v1f (135749803): V-type H+-transporting ATPase subunit F [K02151]
- atp6v1g1 (135774183): V-type H+-transporting ATPase subunit G [K02152]
- atp6v0e1 (135719274): V-type H+-transporting ATPase subunit e [K02153]
- atp6v0e2 (135740894): V-type H+-transporting ATPase subunit e [K02153]
- 135776486: V-type H+-transporting ATPase subunit e [K02153]
- tcirg1b (135731220): (RefSeq) T cell immune regulator 1, ATPase H+ transporting V0 subunit a3b isoform X1 [K02154]
- atp6v0a2b (135732405): (RefSeq) V-type proton ATPase 116 kDa subunit a [K02154]
- 135740331: V-type proton ATPase 116 kDa subunit a 1 isoform X1 [K02154]
- atp6v0a1a (135758591): (RefSeq) V-type proton ATPase 116 kDa subunit a isoform X1 [K02154]
- atp6v0a1b (135777742): (RefSeq) V-type proton ATPase 116 kDa subunit a isoform X1 [K02154]
- atp6v0a2a (135779626): (RefSeq) V-type proton ATPase 116 kDa subunit a 2 isoform X1 [K02154]
- atp6v0cb (135740481): V-type H+-transporting ATPase 16kDa proteolipid subunit [K02155]
- atp6v0ca (135770517): V-type H+-transporting ATPase 16kDa proteolipid subunit [K02155]
- pik3r3b (135746110): phosphoinositide-3-kinase regulatory subunit alpha/beta/delta [K02649]
- pik3r2 (135766830): phosphoinositide-3-kinase regulatory subunit alpha/beta/delta [K02649]
- pik3r1 (135774448): phosphoinositide-3-kinase regulatory subunit alpha/beta/delta [K02649]
- atp6v0b (135767013): V-type H+-transporting ATPase 21kDa proteolipid subunit [K03661]
- atp6ap1a (135772895): V-type H+-transporting ATPase S1 subunit [K03662]
- atp6ap1b (135775479): V-type H+-transporting ATPase S1 subunit [K03662]
- 135752236: complement C3-like isoform X1 [K03990]
- 135760479: complement C3-like isoform X1 [K03990]
- 135760480: complement C3-like [K03990]
- 135760484: complement C3-like [K03990]
- 135767048: uncharacterized protein [K03991]
- 135767433: uncharacterized protein [K03991]
- 135767438: mannose-binding protein C-like isoform X1 [K03991]
- rac1a (135734732): (RefSeq) ras-related C3 botulinum toxin substrate 1 [K04392]
- 135739479: ras-related C3 botulinum toxin substrate 1-like [K04392]
- rac1b (135745342): (RefSeq) ras-related C3 botulinum toxin substrate 1b [K04392]
- dctn1a (135743986): dynactin 1 [K04648]
- dctn1b (135787197): dynactin 1 [K04648]
- comp (135719228): (RefSeq) cartilage oligomeric matrix protein [K04659]
- thbs4b (135721470): (RefSeq) thrombospondin-4-B [K04659]
- thbs2b (135744383): (RefSeq) thrombospondin-2 [K04659]
- thbs4a (135774414): (RefSeq) thrombospondin-4a [K04659]
- thbs3b (135783150): (RefSeq) thrombospondin-3b [K04659]
- thbs2a (135786811): (RefSeq) thrombospondin-2 [K04659]
- thbs3a (135789048): (RefSeq) thrombospondin-3a [K04659]
- cftr (135773563): cystic fibrosis transmembrane conductance regulator [K05031; EC 5.6.1.6]
- tlr1 (135760264): toll-like receptor 1 [K05398]
- tap1 (135789202): ATP-binding cassette, subfamily B (MDR/TAP), member 2 [K05653; EC 7.4.2.14]
- tap2t (135752122): ATP-binding cassette, subfamily B (MDR/TAP), member 3 [K05654; EC 7.4.2.14]
- tap2a (135776219): ATP-binding cassette, subfamily B (MDR/TAP), member 3 [K05654; EC 7.4.2.14]
- actb1 (135735755): (RefSeq) actin, cytoplasmic 1 [K05692]
- actb2 (135737630): (RefSeq) actin, cytoplasmic 2 isoform X1 [K05692]
- 135744194: integrin beta-1-like isoform X1 [K05719]
- 135785383: integrin beta-1 isoform X1 [K05719]
- syk (135718302): spleen tyrosine kinase [K05855; EC 2.7.10.2]
- cd36 (135749931): (RefSeq) platelet glycoprotein 4 [K06259]
- itgam.3 (135734568): integrin alpha-D isoform X1 [K06461]
- 135767162: integrin alpha-M-like [K06461]
- itgb2 (135733535): (RefSeq) integrin beta-2 [K06464]
- 135769185: low affinity immunoglobulin gamma Fc receptor II-a [K06472]
- itga2.2 (135779561): (RefSeq) integrin alpha-2 isoform X1 [K06481]
- itga5 (135775309): (RefSeq) integrin alpha-5 [K06484]
- itgav (135731085): (RefSeq) integrin alpha-V [K06487]
- itgb3b (135720258): (RefSeq) integrin beta-3b [K06493]
- itgb3a (135770948): (RefSeq) integrin beta-3a [K06493]
- cd63 (135775344): (RefSeq) CD63 antigen [K06497]
- 135771462: high affinity immunoglobulin gamma Fc receptor I [K06498]
- lamp1b (135733394): (RefSeq) lysosome-associated membrane glycoprotein 1b [K06528]
- lamp1a (135735600): (RefSeq) lysosome-associated membrane glycoprotein 1a [K06528]
- itgb5 (135733154): integrin beta 5 [K06588]
- 135719128: major histocompatibility complex class I-related gene protein-like [K06751]
- 135775992: major histocompatibility complex class I-related gene protein-like [K06751]
- 135729579: H-2 class II histocompatibility antigen, A-U alpha chain-like isoform X1 [K06752]
- 135729581: H-2 class II histocompatibility antigen, A-U alpha chain-like [K06752]
- 135729660: HLA class II histocompatibility antigen, DP alpha 1 chain [K06752]
- 135729678: H-2 class II histocompatibility antigen, E-S beta chain-like isoform X1 [K06752]
- 135729679: rano class II histocompatibility antigen, B alpha chain-like [K06752]
- 135776243: HLA class II histocompatibility antigen, DP beta 1 chain-like isoform X1 [K06752]
- 135789204: H-2 class II histocompatibility antigen, A-U alpha chain isoform X1 [K06752]
- sec61g (135740071): protein transport protein SEC61 subunit gamma and related proteins [K07342]
- tuba5 (135729474): (RefSeq) tubulin alpha 5 [K07374]
- tuba8l2 (135735674): (RefSeq) tubulin, alpha 8 like 2 [K07374]
- 135741626: tubulin alpha-1A chain-like [K07374]
- tuba7l (135746958): (RefSeq) LOW QUALITY PROTEIN: tubulin, alpha 7 like [K07374]
- 135768177: tubulin alpha chain-like [K07374]
- 135768178: tubulin alpha-1C chain-like [K07374]
- tuba1c (135775273): (RefSeq) tubulin alpha-1C chain [K07374]
- 135775274: tubulin alpha-1A chain [K07374]
- 135775275: tubulin alpha chain-like [K07374]
- 135782529: tubulin alpha-1B chain-like [K07374]
- 135783155: tubulin alpha chain [K07374]
- tubb5 (135727788): (RefSeq) tubulin beta-5 chain isoform X1 [K07375]
- tubb2b (135729788): (RefSeq) tubulin beta-2b chain [K07375]
- tubb4bl (135744966): (RefSeq) tubulin beta-4B chain [K07375]
- tubb4ba (135748614): tubulin beta-4B chain [K07375]
- 135760389: tubulin beta-4B chain [K07375]
- tubb4bb (135761759): (RefSeq) tubulin beta-4b chain [K07375]
- tubb2 (135767403): (RefSeq) tubulin beta-2A chain [K07375]
- tubb1 (135770026): (RefSeq) tubulin beta-1 chain [K07375]
- tubb6 (135785359): (RefSeq) tubulin, beta 6 class V [K07375]
- rac2 (135769329): Ras-related C3 botulinum toxin substrate 2 [K07860]
- rab27a (135773843): Ras-related protein Rab-27A [K07885]
- rab27b (135721415): (RefSeq) ras-related protein Rab-27B isoform X1 [K07886]
- rab5aa (135778594): (RefSeq) RAB5A, member RAS oncogene family, a [K07887]
- rab5ab (135789209): (RefSeq) RAB5A, member RAS oncogene family, b [K07887]
- rab5b (135782303): (RefSeq) ras-related protein Rab-5B [K07888]
- rab5c (135770120): (RefSeq) ras-related protein Rab-5C [K07889]
- rab7a (135719041): (RefSeq) ras-related protein Rab-7a [K07897; EC 3.6.5.2]
- rab7b (135729818): (RefSeq) ras-related protein Rab-7b [K07897; EC 3.6.5.2]
- 135744129: ras-related protein rab7 [K07897; EC 3.6.5.2]
- cyba (135751300): cytochrome b-245, alpha polypeptide [K08009]
- ncf2 (135778791): neutrophil cytosolic factor 2 [K08010]
- ncf1 (135774250): neutrophil cytosolic factor 1 [K08011]
- ncf4 (135741041): neutrophil cytosolic factor 4 [K08012]
- canx (135749503): calnexin [K08054]
- calr3a (135723064): calreticulin [K08057]
- calr (135730511): calreticulin [K08057]
- calr3b (135744043): calreticulin [K08057]
- pik3r4 (135788958): phosphoinositide-3-kinase, regulatory subunit 4 [K08333; EC 2.7.11.1]
- becn1 (135734566): beclin [K08334]
- atg12 (135743497): ubiquitin-like protein ATG12 [K08336]
- atg7 (135747334): ubiquitin-like modifier-activating enzyme ATG7 [K08337]
- atg5 (135760330): autophagy-related protein 5 [K08339]
- 135727836: GABA(A) receptor-associated protein [K08341]
- gabarapa (135732431): GABA(A) receptor-associated protein [K08341]
- gabarapb (135778527): GABA(A) receptor-associated protein [K08341]
- gabarapl2 (135780925): GABA(A) receptor-associated protein [K08341]
- atg4c (135746175): cysteine protease ATG4 [K08342; EC 3.4.22.-]
- atg4b (135758936): cysteine protease ATG4 [K08342; EC 3.4.22.-]
- 135768899: cysteine protease ATG4 [K08342; EC 3.4.22.-]
- atg4a (135776693): cysteine protease ATG4 [K08342; EC 3.4.22.-]
- atg4da (135785774): cysteine protease ATG4 [K08342; EC 3.4.22.-]
- atg3 (135741630): ubiquitin-like-conjugating enzyme ATG3 [K08343]
- stx7l (135738352): (RefSeq) syntaxin-7 [K08488]
- stx18 (135760489): syntaxin 18 [K08492]
- snap23.1 (135778055): (RefSeq) synaptosome associated protein 23.1 isoform X1 [K08508]
- vamp7 (135760838): (RefSeq) vesicle-associated membrane protein 7 [K08515]
- sec22bb (135729248): vesicle transport protein SEC22 [K08517]
- sec22ba (135749895): vesicle transport protein SEC22 [K08517]
- sec61b (135743233): protein transport protein SEC61 subunit beta [K09481]
- m6pr (135751811): (RefSeq) cation-dependent mannose-6-phosphate receptor [K10089]
- tlr2 (135735746): (RefSeq) toll-like receptor 2 [K10159]
- tlr18 (135788808): (RefSeq) toll-like receptor 18 [K10159]
- 135787628: toll-like receptor 4 [K10160]
- dync1h1 (135761033): (RefSeq) cytoplasmic dynein 1 heavy chain 1 isoform X1 [K10413]
- dync2h1 (135770690): dynein cytoplasmic 2 heavy chain [K10414]
- dync1i1b (135728001): dynein cytoplasmic 1 intermediate chain [K10415]
- 135781328: dynein cytoplasmic 1 intermediate chain [K10415]
- dync1i2a (135782745): dynein cytoplasmic 1 intermediate chain [K10415]
- dync1i2b (135783186): dynein cytoplasmic 1 intermediate chain [K10415]
- dync2li1 (135787189): dynein cytoplasmic 2 light intermediate chain [K10417]
- dynll1 (135730398): dynein light chain LC8-type [K10418]
- dynll2a (135771280): dynein light chain LC8-type [K10418]
- dynll2b (135776616): dynein light chain LC8-type [K10418]
- dynlrb1 (135718872): dynein light chain roadblock-type [K10419]
- dynlrb2 (135781868): dynein light chain roadblock-type [K10419]
- dynlt3 (135718834): dynein light chain Tctex-type 1/3 [K10420]
- dynlt1a (135737389): dynein light chain Tctex-type 1/3 [K10420]
- dynlt1b (135758716): dynein light chain Tctex-type 1/3 [K10420]
- dctn2 (135757754): dynactin 2 [K10424]
- dctn3 (135728238): dynactin 3 [K10425]
- dctn4 (135720362): dynactin 4 [K10426]
- dctn5 (135761797): dynactin 5 [K10427]
- dctn6 (135731559): dynactin 6 [K10428]
- map1lc3a (135718869): microtubule-associated protein 1 light chain [K10435]
- map1lc3c (135740813): microtubule-associated protein 1 light chain [K10435]
- map1lc3b (135753420): microtubule-associated protein 1 light chain [K10435]
- map1lc3cl (135759033): microtubule-associated protein 1 light chain [K10435]
- sec61a1a (135757976): protein transport protein SEC61 subunit alpha [K10956]
- sec61a1b (135770137): protein transport protein SEC61 subunit alpha [K10956]
- anpepa (135783471): (RefSeq) aminopeptidase N [K11140; EC 3.4.11.2]
- 135787728: aminopeptidase Ey-like [K11140; EC 3.4.11.2]
- hgs (135744766): hepatocyte growth factor-regulated tyrosine kinase substrate [K12182]
- eea1 (135773668): early endosome antigen 1 [K12478]
- nos1 (135732680): nitric-oxide synthase, brain [K13240; EC 1.14.13.39]
- stx4 (135720350): (RefSeq) syntaxin-4 [K13502]
- vamp1a (135777117): vesicle-associated membrane protein 2 [K13504]
- vamp2 (135779752): vesicle-associated membrane protein 2 [K13504]
- vamp3 (135740678): vesicle-associated membrane protein 3 [K13505]
- stx12 (135779910): (RefSeq) syntaxin-12 isoform X1 [K13813]
- coro1a (135768845): (RefSeq) coronin-1A [K13882]
- rilp (135771000): Rab-interacting lysosomal protein [K13883]
- marco (135782693): macrophage receptor with collagenous structure [K13884]
- scarb1 (135744430): (RefSeq) scavenger receptor class B member 1 isoform X1 [K13885]
- 135718235: lysozyme C-like [K13915; EC 3.2.1.17]
- 135718486: lysozyme C II-like [K13915; EC 3.2.1.17]
- actr1b (135744038): (RefSeq) actin related protein 1B [K16575]
- actr10 (135738499): actin-related protein 10 [K16576]
- 135738012: thrombospondin-1-like [K16857]
- thbs1b (135738786): thrombospondin 1 [K16857]
- 135761037: thrombospondin 1 [K16857]
- atg16l1 (135770674): autophagy-related protein 16-1 [K17890]
- rubcn (135740874): run domain Beclin-1 interacting and cysteine-rich containing protein [K19330]
- rabgef1 (135741149): Rab5 GDP/GTP exchange factor [K20131]
- rabgef1l (135771461): Rab5 GDP/GTP exchange factor [K20131]
- osbpl1a (135727608): oxysterol-binding protein-related protein 1/2 [K20174]
- osbpl2a (135775376): oxysterol-binding protein-related protein 1/2 [K20174]
- osbpl2b (135775749): oxysterol-binding protein-related protein 1/2 [K20174]
- vps11 (135740779): vacuolar protein sorting-associated protein 11 [K20179]
- vps16 (135783115): vacuolar protein sorting-associated protein 16 [K20180]
- vps18 (135738800): vacuolar protein sorting-associated protein 18 [K20181]
- vps33a (135774167): vacuolar protein sorting-associated protein 33A [K20182]
- vps39 (135748966): Vam6/Vps39-like protein vacuolar protein sorting-associated protein 39 [K20183]
- vps41 (135785453): vacuolar protein sorting-associated protein 41 [K20184]
- mon1a (135718756): vacuolar fusion protein MON1 [K20195]
- mon1bb (135718890): vacuolar fusion protein MON1 [K20195]
- 135771555: autophagy-related protein 16-2 [K20868]
- uvrag (135741038): UV radiation resistance-associated gene protein [K21249]
- cybb (135718833): NADPH oxidase 2 [K21421; EC 1.-.-.-]
- hvcn1 (135779610): voltage-gated hydrogen channel 1 [K22644]
- dnm2a (135744840): dynamin 2 [K23484; EC 3.6.5.5]
- dnm2b (135752264): dynamin 2 [K23484; EC 3.6.5.5]
- ccz1 (135720431): vacuolar fusion protein CCZ1, animal type [K27045]
- gapvd1 (135729566): GTPase-activating protein and VPS9 domain-containing protein 1 [K27566]
